Pyridoxal 5'-phosphate salvage in Bathymodiolus thermophilus thioautotrophic gill symbiont

Class: Cofactor metabolism. Proteins placed by automatic annotation (unreviewed entries).

Sub-pathway: pyridoxal 5'-phosphate from pyridoxine 5'-phosphate
Step 1 of 1: pyridoxal 5'-phosphate synthase (EC 1.4.3.5). Genes: pdxH (THERMOS_1472, A0A3G3IL67)
  pyridoxine 5'-phosphate + O2 = pyridoxal 5'-phosphate + H2O2 [RHEA:15149]
  pyridoxamine 5'-phosphate + O2 + H2O = pyridoxal 5'-phosphate + H2O2 + NH4(+) [RHEA:15817]
